Pathway: Vancomycin resistance - Ferrimonas lipolytica
KEGG pathway fes01502
Organism: Ferrimonas lipolytica (Prokaryotes > Bacteria > other Gammaproteobacteria > Ferrimonas)
Genes are placed on KEGG's reference pathway by orthology. The organism may not use every step.
Class: Human Diseases > Drug resistance: antimicrobial

Genes:
* HER31_17505: D-alanine--D-alanine ligase [K01921; EC 6.3.2.4]
* alr (HER31_10765): alanine racemase [K01775; EC 5.1.1.1]
* alr (HER31_13330): alanine racemase [K01775; EC 5.1.1.1]
* murF (HER31_17475): UDP-N-acetylmuramoyl-tripeptide--D-alanyl-D-alanine ligase [K01929; EC 6.3.2.10]
* mraY (HER31_17480): phospho-N-acetylmuramoyl-pentapeptide-transferase [K01000; EC 2.7.8.13]
* murG (HER31_17495): undecaprenyldiphospho-muramoylpentapeptide beta-N-acetylglucosaminyltransferase [K02563; EC 2.4.1.227]
